Pathway: Taurine and hypotaurine metabolism - Lignipirellula cremea
KEGG pathway lcre00430
Organism: Lignipirellula cremea (Prokaryotes > Bacteria > Planctomycetota > Lignipirellula)
Derived from the reference map by orthology, which does not show that the pathway is active here.
Class: Metabolism > Metabolism of other amino acids

[Phosphate acetyltransferase-acetate kinase pathway, acetyl-CoA => acetate (module M00579, complete in this genome)]
Step 1: Acetyl-CoA <=> Acetyl phosphate. Acetyl-CoA + Orthophosphate <=> CoA + Acetyl phosphate (R00230, EC 2.3.1.8). Catalysed by putative phosphotransacetylase: pduL (Pla8534_08970).
Step 2: Acetyl phosphate <=> Acetate. ATP + Acetate <=> ADP + Acetyl phosphate (R00315, EC 2.7.2.1). Catalysed by acetate kinase: ackA (Pla8534_09000), pduW (Pla8534_68510).

[Further reactions]
- L-Cysteate => Taurine. L-Cysteate <=> Taurine + CO2 (R01682, EC 4.1.1.15). Catalysed by glutamate decarboxylase: gadB (Pla8534_57010).
- Taurine => 5-L-Glutamyl-taurine. (5-L-Glutamyl)-peptide + Taurine <=> Peptide + 5-L-Glutamyl-taurine (R01687, EC 2.3.2.2). Catalysed by gamma-glutamyltranspeptidase / glutathione hydrolase: ggt (Pla8534_21280), ywrD (Pla8534_27390).
- L-Alanine <=> Pyruvate. L-Alanine + NAD+ + H2O <=> Pyruvate + Ammonia + NADH + H+ (R00396, EC 1.4.1.1). Catalysed by alanine dehydrogenase: ald (Pla8534_47960).
- 3-Sulfino-L-alanine => Hypotaurine. 3-Sulfino-L-alanine <=> Hypotaurine + CO2 (R02466, EC 4.1.1.15). Catalysed by glutamate decarboxylase: gadB.

[Modules complete in this genome]
- Phosphate acetyltransferase-acetate kinase pathway, acetyl-CoA => acetate (M00579)
